One subsystem of AGORA2 Alcaligenes faecalis subsp faecalis NBRC 13111, a genome-scale metabolic model of Alcaligenes faecalis subsp faecalis NBRC 13111, version 2.01: 315 reactions (part 2 of 2).

155. H2O Transport via Diffusion, periplasmatic
   H2O [periplasm] ⇌ H2O [cytosol]

156. Hydrogen sulfide diffusion extracellular to periplasm
   Hydrogen sulfide [extracellular space] ⇌ Hydrogen sulfide [periplasm]

157. h2s transport (diffusion), periplasmatic
   Hydrogen sulfide [periplasm] ⇌ Hydrogen sulfide [cytosol]

158. Hexadecanoate (n-C16:0) diffusion extracellular to periplasm
   Hexadecanoate (n-C16:0) [extracellular space] ⇌ Hexadecanoate (n-C16:0) [periplasm]

159. Hexadecanoate transport via proton symport, periplasmatic
   H+ [periplasm] + Hexadecanoate (n-C16:0) [periplasm] → H+ [cytosol] + Hexadecanoate (n-C16:0) [cytosol]

160. hexanesulfonate diffusion extracellular to periplasm
   hexanesulfonate [extracellular space] ⇌ hexanesulfonate [periplasm]

161. hexanesulfonate transport via ABC system, periplasmatic
   ATP [cytosol] + H2O [cytosol] + hexanesulfonate [periplasm] → ADP [cytosol] + H+ [cytosol] + hexanesulfonate [cytosol] + phosphate [cytosol]

162. Mercury (Hg+2) ABC transporter, periplasmatic
   ATP [cytosol] + H2O [cytosol] + Hg2+ [cytosol] → ADP [cytosol] + H+ [cytosol] + Hg2+ [periplasm] + phosphate [cytosol]

163. Hg2+ diffusion extracellular to periplasm
   Hg2+ [extracellular space] ⇌ Hg2+ [periplasm]

164. L-histidine diffusion extracellular to periplasm
   L-histidine [extracellular space] ⇌ L-histidine [periplasm]

165. L-histidine transport via ABC system, periplasmatic, EC 3.6.3.21
   ATP [cytosol] + H2O [cytosol] + L-histidine [periplasm] → ADP [cytosol] + H+ [cytosol] + L-histidine [cytosol] + phosphate [cytosol]

166. L-histidine reversible transport via proton symport, periplasmatic
   H+ [periplasm] + L-histidine [periplasm] ⇌ H+ [cytosol] + L-histidine [cytosol]

167. Hypoxanthine diffusion extracellular to periplasm
   Hypoxanthine [extracellular space] ⇌ Hypoxanthine [periplasm]

168. Hypoxanthine transport irreversible, periplasmatic
   Hypoxanthine [periplasm] → Hypoxanthine [cytosol]

169. proton diffusion extracellular to periplasm
   H+ [extracellular space] ⇌ H+ [periplasm]

170. L-isoleucine diffusion extracellular to periplasm
   L-isoleucine [extracellular space] ⇌ L-isoleucine [periplasm]

171. L-isoleucine transport via ABC system, periplasmatic
   ATP [cytosol] + H2O [cytosol] + L-isoleucine [periplasm] → ADP [cytosol] + H+ [cytosol] + L-isoleucine [cytosol] + phosphate [cytosol]

172. L-isoleucine reversible transport via proton symport, periplasmatic
   H+ [periplasm] + L-isoleucine [periplasm] ⇌ H+ [cytosol] + L-isoleucine [cytosol]

173. Indole diffusion extracellular to periplasm
   Indole [extracellular space] ⇌ Indole [periplasm]

174. Indole transport via proton symport, reversible, periplasmatic
   H+ [periplasm] + Indole [periplasm] ⇌ H+ [cytosol] + Indole [cytosol]

175. Isethionic acid diffusion extracellular to periplasm
   Isethionic acid [extracellular space] ⇌ Isethionic acid [periplasm]

176. isethionate transport via ABC system, periplasmatic
   ATP [cytosol] + H2O [cytosol] + Isethionic acid [periplasm] → ADP [cytosol] + H+ [cytosol] + Isethionic acid [cytosol] + phosphate [cytosol]

177. potassium diffusion extracellular to periplasm
   potassium [extracellular space] ⇌ potassium [periplasm]

178. potassium transport via uniport reversible (facilitated diffusion), periplasmatic
   potassium [periplasm] ⇌ potassium [cytosol]

179. potassium proton antiporter irreversible, periplasmatic
   H+ [periplasm] + potassium [cytosol] → H+ [cytosol] + potassium [periplasm]

180. D-lactate diffusion extracellular to periplasm
   D-lactate [extracellular space] ⇌ D-lactate [periplasm]

181. D-Lactate Transport via Proton Symport, periplasmatic
   H+ [periplasm] + D-lactate [periplasm] ⇌ H+ [cytosol] + D-lactate [cytosol]

182. L-lactate diffusion extracellular to periplasm
   L-lactate [extracellular space] ⇌ L-lactate [periplasm]

183. L-Lactate Reversible Transport via Proton Symport, periplasmatic
   H+ [periplasm] + L-lactate [periplasm] ⇌ H+ [cytosol] + L-lactate [cytosol]

184. L-cysteate(1-) diffusion extracellular to periplasm
   L-cysteate(1-) [extracellular space] ⇌ L-cysteate(1-) [periplasm]

185. L-cysteate transport via ABC system, periplasmatic
   L-cysteate(1-) [periplasm] + ATP [cytosol] + H2O [cytosol] → L-cysteate(1-) [cytosol] + ADP [cytosol] + H+ [cytosol] + phosphate [cytosol]

186. L-leucine diffusion extracellular to periplasm
   L-leucine [extracellular space] ⇌ L-leucine [periplasm]

187. L-leucine transport via ABC system, periplasmatic
   ATP [cytosol] + H2O [cytosol] + L-leucine [periplasm] → ADP [cytosol] + H+ [cytosol] + L-leucine [cytosol] + phosphate [cytosol]

188. L-leucine reversible transport via proton symport, periplasmatic
   H+ [periplasm] + L-leucine [periplasm] ⇌ H+ [cytosol] + L-leucine [cytosol]

189. L-kynurenine diffusion extracellular to periplasm
   L-kynurenine [extracellular space] ⇌ L-kynurenine [periplasm]

190. L-kynurenine transport in via proton symport reversible, periplasmatic
   L-kynurenine [periplasm] + H+ [periplasm] ⇌ L-kynurenine [cytosol] + H+ [cytosol]

191. L-lysine diffusion extracellular to periplasm
   L-lysine [extracellular space] ⇌ L-lysine [periplasm]

192. L-lysine transport via ABC system, periplasmatic, EC 3.6.3.21
   ATP [cytosol] + H2O [cytosol] + L-lysine [periplasm] → ADP [cytosol] + H+ [cytosol] + L-lysine [cytosol] + phosphate [cytosol]

193. L-lysine transport out via proton antiport reversible, periplasmatic
   H+ [periplasm] + L-lysine [cytosol] ⇌ H+ [cytosol] + L-lysine [periplasm]

194. Maltose diffusion extracellular to periplasm
   Maltose [extracellular space] ⇌ Maltose [periplasm]

195. maltose transport via PEP:Pyr PTS, periplasmatic
   Maltose [periplasm] + Phosphoenolpyruvate [cytosol] → Maltose 6-phosphate [cytosol] + Pyruvate [cytosol]

196. (S)-malate(2-) diffusion extracellular to periplasm
   L-malate [extracellular space] ⇌ L-malate [periplasm]

197. L-malate reversible transport via proton symport, periplasmatic
   H+ [periplasm] + L-malate [periplasm] ⇌ H+ [cytosol] + L-malate [cytosol]

198. D-Mannose diffusion extracellular to periplasm
   D-Mannose [extracellular space] ⇌ D-Mannose [periplasm]

199. D-mannose transport via PEP:Pyr PTS, periplasmatic
   D-Mannose [periplasm] + Phosphoenolpyruvate [cytosol] → D-Mannose 6-phosphate [cytosol] + Pyruvate [cytosol]

200. L-methionyl-L-alanine diffusion extracellular to periplasm
   L-methionyl-L-alanine [extracellular space] ⇌ L-methionyl-L-alanine [periplasm]

201. L-methionyl-L-alanine transport via ABC system, periplasmatic
   ATP [cytosol] + H2O [cytosol] + L-methionyl-L-alanine [periplasm] → ADP [cytosol] + H+ [cytosol] + L-methionyl-L-alanine [cytosol] + phosphate [cytosol]

202. L-methionine-R-sulfoxide diffusion extracellular to periplasm
   L-methionine-R-sulfoxide [extracellular space] ⇌ L-methionine-R-sulfoxide [periplasm]

203. L-methionine R-oxide transport via ABC system, periplasmatic
   ATP [cytosol] + H2O [cytosol] + L-methionine-R-sulfoxide [periplasm] → ADP [cytosol] + H+ [cytosol] + L-methionine-R-sulfoxide [cytosol] + phosphate [cytosol]

204. L-Methionine Sulfoxide diffusion extracellular to periplasm
   L-Methionine Sulfoxide [extracellular space] ⇌ L-Methionine Sulfoxide [periplasm]

205. L-methionine S-oxide transport via ABC system, periplasmatic
   ATP [cytosol] + H2O [cytosol] + L-Methionine Sulfoxide [periplasm] → ADP [cytosol] + H+ [cytosol] + L-Methionine Sulfoxide [cytosol] + phosphate [cytosol]

206. D-Methionine diffusion extracellular to periplasm
   D-Methionine [extracellular space] ⇌ D-Methionine [periplasm]

207. D-methionine transport via ABC system, periplasmatic
   ATP [cytosol] + H2O [cytosol] + D-Methionine [periplasm] → ADP [cytosol] + H+ [cytosol] + D-Methionine [cytosol] + phosphate [cytosol]

208. L-methionine diffusion extracellular to periplasm
   L-methionine [extracellular space] ⇌ L-methionine [periplasm]

209. L-methionine transport via ABC system, periplasmatic
   ATP [cytosol] + H2O [cytosol] + L-methionine [periplasm] → ADP [cytosol] + H+ [cytosol] + L-methionine [cytosol] + phosphate [cytosol]

210. magnesium diffusion extracellular to periplasm
   magnesium [extracellular space] ⇌ magnesium [periplasm]

211. magnesium transport via ABC system, periplasmatic
   ATP [cytosol] + H2O [cytosol] + magnesium [periplasm] → ADP [cytosol] + H+ [cytosol] + magnesium [cytosol] + phosphate [cytosol]

212. magnesium transport in/out via permease (no H+), periplasmatic
   magnesium [cytosol] ⇌ magnesium [periplasm]

213. Menaquinone Secretion/ Uptake (Menaquinone 8), periplasmatic
   Menaquinone 8 [cytosol] ⇌ Menaquinone 8 [periplasm]

214. Menaquinone 8 diffusion extracellular to periplasm
   Menaquinone 8 [extracellular space] ⇌ Menaquinone 8 [periplasm]

215. Mn2+ diffusion extracellular to periplasm
   Mn2+ [extracellular space] ⇌ Mn2+ [periplasm]

216. manganese transport in via proton symport, periplasmatic
   H+ [periplasm] + Mn2+ [periplasm] → H+ [cytosol] + Mn2+ [cytosol]

217. D-Mannitol diffusion extracellular to periplasm
   D-Mannitol [extracellular space] ⇌ D-Mannitol [periplasm]

218. mannitol transport via PEP:Pyr PTS, periplasmatic
   D-Mannitol [periplasm] + Phosphoenolpyruvate [cytosol] → D-Mannitol 1-phosphate [cytosol] + Pyruvate [cytosol]

219. 3-(n-Morpholino)Propanesulfonic Acid diffusion extracellular to periplasm
   3-(n-Morpholino)Propanesulfonic Acid [extracellular space] ⇌ 3-(n-Morpholino)Propanesulfonic Acid [periplasm]

220. MOPS transport via ABC system, periplasmatic
   ATP [cytosol] + H2O [cytosol] + 3-(n-Morpholino)Propanesulfonic Acid [periplasm] → ADP [cytosol] + H+ [cytosol] + 3-(n-Morpholino)Propanesulfonic Acid [cytosol] + phosphate [cytosol]

221. Menaquinone 7 diffusion extracellular to periplasm
   Menaquinone 7 [extracellular space] ⇌ Menaquinone 7 [periplasm]

222. methanesulfonate diffusion extracellular to periplasm
   methanesulfonate [extracellular space] ⇌ methanesulfonate [periplasm]

223. methanesulfonate transport via ABC system (periplasm), periplasmatic
   ATP [cytosol] + H2O [cytosol] + methanesulfonate [periplasm] → ADP [cytosol] + H+ [cytosol] + methanesulfonate [cytosol] + phosphate [cytosol]

224. Sodium diffusion extracellular to periplasm
   Sodium [extracellular space] ⇌ Sodium [periplasm]

225. Sodium Proton Antiporter (H:Na Is 1:1), periplasmatic
   H+ [periplasm] + Sodium [cytosol] ⇌ H+ [cytosol] + Sodium [periplasm]

226. Nicotinamide transport by proton symport reversible, periplasmatic
   H+ [cytosol] + Nicotinamide [cytosol] ⇌ H+ [periplasm] + Nicotinamide [periplasm]

227. Nicotinamide diffusion extracellular to periplasm
   Nicotinamide [extracellular space] ⇌ Nicotinamide [periplasm]

228. Transport of Ammonium ion, periplasmatic
   Ammonium [periplasm] ⇌ Ammonium [cytosol]

229. Ammonium diffusion extracellular to periplasm
   Ammonium [extracellular space] ⇌ Ammonium [periplasm]

230. Nitrite diffusion extracellular to periplasm
   Nitrite [extracellular space] ⇌ Nitrite [periplasm]

231. nitrite transport in via proton symport, reversible, periplasmatic
   H+ [periplasm] + Nitrite [periplasm] ⇌ H+ [cytosol] + Nitrite [cytosol]

232. Nitrate diffusion extracellular to periplasm
   Nitrate [extracellular space] ⇌ Nitrate [periplasm]

233. nitrate transport in via proton symport, periplasmatic
   H+ [periplasm] + Nitrate [periplasm] → H+ [cytosol] + Nitrate [cytosol]

234. O2 diffusion extracellular to periplasm
   O2 [extracellular space] ⇌ O2 [periplasm]

235. O2 Transport (Diffusion), periplasmatic
   O2 [periplasm] ⇌ O2 [cytosol]

236. octadecanoate (n-C18:0) diffusion extracellular to periplasm
   octadecanoate (n-C18:0) [extracellular space] ⇌ octadecanoate (n-C18:0) [periplasm]

237. Octadecanoate transport via proton symport, periplasmatic
   H+ [periplasm] + octadecanoate (n-C18:0) [periplasm] → H+ [cytosol] + octadecanoate (n-C18:0) [cytosol]

238. Ornithine diffusion extracellular to periplasm
   Ornithine [extracellular space] ⇌ Ornithine [periplasm]

239. ornithine transport via ABC system, periplasmatic, EC 3.6.3.21
   ATP [cytosol] + H2O [cytosol] + Ornithine [periplasm] → ADP [cytosol] + H+ [cytosol] + Ornithine [cytosol] + phosphate [cytosol]

240. Oxalate secretion by diffusion, periplasmatic
   oxalate(2-) [cytosol] → oxalate(2-) [periplasm]

241. oxalate(2-) diffusion extracellular to periplasm
   oxalate(2-) [extracellular space] ⇌ oxalate(2-) [periplasm]

242. phenylacetate diffusion extracellular to periplasm
   phenylacetate [extracellular space] ⇌ phenylacetate [periplasm]

243. phenylacetate transport in via proton symporter, periplasmatic
   H+ [periplasm] + phenylacetate [periplasm] ⇌ H+ [cytosol] + phenylacetate [cytosol]

244. Lead diffusion extracellular to periplasm
   Lead [extracellular space] ⇌ Lead [periplasm]

245. Lead (Pb+2) ABC transporter, periplasmatic
   ATP [cytosol] + H2O [cytosol] + Lead [cytosol] → ADP [cytosol] + H+ [cytosol] + Lead [periplasm] + phosphate [cytosol]

246. L-phenylalanine diffusion extracellular to periplasm
   L-phenylalanine [extracellular space] ⇌ L-phenylalanine [periplasm]

247. L-phenylalanine reversible transport via proton symport, periplasmatic
   H+ [periplasm] + L-phenylalanine [periplasm] ⇌ H+ [cytosol] + L-phenylalanine [cytosol]

248. keto-phenylpyruvate diffusion extracellular to periplasm
   keto-phenylpyruvate [extracellular space] ⇌ keto-phenylpyruvate [periplasm]

249. Phenylpyruvate transport in via proton symport reversible, periplasmatic
   H+ [periplasm] + keto-phenylpyruvate [periplasm] ⇌ H+ [cytosol] + keto-phenylpyruvate [cytosol]

250. phosphate transport via ABC system, periplasmatic
   ATP [cytosol] + H2O [cytosol] + phosphate [periplasm] → ADP [cytosol] + H+ [cytosol] + 2 phosphate [cytosol]

251. PIt7ir, periplasmatic
   3 Sodium [periplasm] + phosphate [periplasm] → 3 Sodium [cytosol] + phosphate [cytosol]

252. hydrogenphosphate diffusion extracellular to periplasm
   phosphate [extracellular space] ⇌ phosphate [periplasm]

253. Propionate transport via proton symport reversible, periplasmatic
   H+ [cytosol] + Propionate [cytosol] ⇌ H+ [periplasm] + Propionate [periplasm]

254. propionate diffusion extracellular to periplasm
   Propionate [extracellular space] ⇌ Propionate [periplasm]

255. L-proline diffusion extracellular to periplasm
   L-proline [extracellular space] ⇌ L-proline [periplasm]

256. Transport of Proline via Pat4, periplasmatic
   L-proline [periplasm] ⇌ L-proline [cytosol]

257. L-proline transport via ABC system, periplasmatic
   ATP [cytosol] + H2O [cytosol] + L-proline [periplasm] → ADP [cytosol] + H+ [cytosol] + phosphate [cytosol] + L-proline [cytosol]

258. L proline transport in via proton symport, periplasmatic
   H+ [periplasm] + L-proline [periplasm] → H+ [cytosol] + L-proline [cytosol]

259. Putrescine diffusion extracellular to periplasm
   Putrescine [extracellular space] ⇌ Putrescine [periplasm]

260. Putrescine-ABC transport, periplasmatic, EC 3.6.3.31
   ATP [cytosol] + H2O [cytosol] + Putrescine [periplasm] → ADP [cytosol] + H+ [cytosol] + phosphate [cytosol] + Putrescine [cytosol]

261. Pyridoxamine diffusion extracellular to periplasm
   Pyridoxamine [extracellular space] ⇌ Pyridoxamine [periplasm]

262. Pyridoxamine transport via ECF transporter, periplasmatic
   ATP [cytosol] + H2O [cytosol] + Pyridoxamine [periplasm] → ADP [cytosol] + H+ [cytosol] + phosphate [cytosol] + Pyridoxamine [cytosol]

263. Pyridoxine diffusion extracellular to periplasm
   Pyridoxine [extracellular space] ⇌ Pyridoxine [periplasm]

264. Pyridoxine transport via ECF transporter, periplasmatic
   ATP [cytosol] + H2O [cytosol] + Pyridoxine [periplasm] → ADP [cytosol] + H+ [cytosol] + phosphate [cytosol] + Pyridoxine [cytosol]

265. Pyridoxal diffusion extracellular to periplasm
   Pyridoxal [extracellular space] ⇌ Pyridoxal [periplasm]

266. Pyridoxal transport via ECF transporter, periplasmatic
   ATP [cytosol] + H2O [cytosol] + Pyridoxal [periplasm] → ADP [cytosol] + H+ [cytosol] + phosphate [cytosol] + Pyridoxal [cytosol]

267. Ubiquinone-8 uptake via ABC transporter, periplasmatic
   ATP [cytosol] + H2O [cytosol] + Ubiquinone-8 [periplasm] → ADP [cytosol] + H+ [cytosol] + phosphate [cytosol] + Ubiquinone-8 [cytosol]

268. Ubiquinone-8 diffusion extracellular to periplasm
   Ubiquinone-8 [extracellular space] ⇌ Ubiquinone-8 [periplasm]

269. Salicin diffusion extracellular to periplasm
   Salicin [extracellular space] ⇌ Salicin [periplasm]

270. salicin transport via PEP:Pyr PTS, periplasmatic
   Phosphoenolpyruvate [cytosol] + Salicin [periplasm] → Pyruvate [cytosol] + Salicin 6-phosphate [cytosol]

271. D-glucitol diffusion extracellular to periplasm
   D-glucitol [extracellular space] ⇌ D-glucitol [periplasm]

272. D sorbitol transport via PEPPyr PTS, periplasmatic
   Phosphoenolpyruvate [cytosol] + D-glucitol [periplasm] → Pyruvate [cytosol] + D-Sorbitol 6-phosphate [cytosol]

273. D-serine diffusion extracellular to periplasm
   D-serine [extracellular space] ⇌ D-serine [periplasm]

274. d_Serine transport via proton symport, periplasmatic
   H+ [periplasm] + D-serine [periplasm] ⇌ H+ [cytosol] + D-serine [cytosol]

275. L-serine diffusion extracellular to periplasm
   L-serine [extracellular space] ⇌ L-serine [periplasm]

276. L-serine reversible transport via proton symport, periplasmatic
   H+ [periplasm] + L-serine [periplasm] ⇌ H+ [cytosol] + L-serine [cytosol]

277. Siroheme diffusion extracellular to periplasm
   Siroheme [extracellular space] ⇌ Siroheme [periplasm]

278. Siroheme transport via ABC system, periplasmatic
   ATP [cytosol] + H2O [cytosol] + Siroheme [periplasm] → ADP [cytosol] + H+ [cytosol] + phosphate [cytosol] + Siroheme [cytosol]

279. sulfate diffusion extracellular to periplasm
   sulfate [extracellular space] ⇌ sulfate [periplasm]

280. sulfate transport in via proton symport, periplasmatic
   H+ [periplasm] + sulfate [periplasm] ⇌ H+ [cytosol] + sulfate [cytosol]

281. sulfate transport via ABC system, periplasmatic, EC 3.6.3.25
   ATP [cytosol] + H2O [cytosol] + sulfate [periplasm] → ADP [cytosol] + H+ [cytosol] + phosphate [cytosol] + sulfate [cytosol]

282. Spermidine diffusion extracellular to periplasm
   Spermidine [extracellular space] ⇌ Spermidine [periplasm]

283. spermidine transport via ABC system, periplasmatic, EC 3.6.3.31
   ATP [cytosol] + H2O [cytosol] + Spermidine [periplasm] → ADP [cytosol] + H+ [cytosol] + phosphate [cytosol] + Spermidine [cytosol]

284. Dopamine transport out via proton symport, periplasmatic
   H+ [cytosol] + Serotonin [cytosol] → H+ [periplasm] + Serotonin [periplasm]

285. serotonin(1+) diffusion extracellular to periplasm
   Serotonin [extracellular space] ⇌ Serotonin [periplasm]

286. Succinate diffusion extracellular to periplasm
   Succinate [extracellular space] ⇌ Succinate [periplasm]

287. succinate transport via proton symport, periplasmatic
   H+ [periplasm] + Succinate [periplasm] ⇌ H+ [cytosol] + Succinate [cytosol]

288. Sucrose diffusion extracellular to periplasm
   Sucrose [extracellular space] ⇌ Sucrose [periplasm]

289. sucrose transport via PEP:Pyr PTS, periplasmatic
   Phosphoenolpyruvate [cytosol] + Sucrose [periplasm] → Pyruvate [cytosol] + Sucrose 6-phosphate [cytosol]

290. sulfoacetate diffusion extracellular to periplasm
   sulfoacetate [extracellular space] ⇌ sulfoacetate [periplasm]

291. sulfoacetate transport via ABC system, periplasmatic
   ATP [cytosol] + H2O [cytosol] + sulfoacetate [periplasm] → ADP [cytosol] + H+ [cytosol] + phosphate [cytosol] + sulfoacetate [cytosol]

292. Taurine diffusion extracellular to periplasm
   Taurine [extracellular space] ⇌ Taurine [periplasm]

293. taurine transport via ABC system, periplasmatic, EC 3.6.3.36
   ATP [cytosol] + H2O [cytosol] + Taurine [periplasm] → ADP [cytosol] + H+ [cytosol] + phosphate [cytosol] + Taurine [cytosol]

294. Trehalose diffusion extracellular to periplasm
   Trehalose [extracellular space] ⇌ Trehalose [periplasm]

295. trehalose transport via PEP:Pyr PTS, periplasmatic, EC 2.7.1.69
   Phosphoenolpyruvate [cytosol] + Trehalose [periplasm] → Pyruvate [cytosol] + alpha,alpha-Trehalose 6-phosphate [cytosol]

296. L-tryptophan diffusion extracellular to periplasm
   L-tryptophan [extracellular space] ⇌ L-tryptophan [periplasm]

297. L-tryptophan reversible transport via proton symport, periplasmatic
   H+ [periplasm] + L-tryptophan [periplasm] ⇌ H+ [cytosol] + L-tryptophan [cytosol]

298. Tryptamine transport out via proton symport, periplasmatic
   H+ [cytosol] + Tryptamine [cytosol] → H+ [periplasm] + Tryptamine [periplasm]

299. Tryptamine diffusion extracellular to periplasm
   Tryptamine [extracellular space] ⇌ Tryptamine [periplasm]

300. thiosulfate(2-) diffusion extracellular to periplasm
   thiosulfate(2-) [extracellular space] ⇌ thiosulfate(2-) [periplasm]

301. thiosulfate transport via ABC system, periplasmatic, EC 3.6.3.25
   ATP [cytosol] + H2O [cytosol] + thiosulfate(2-) [periplasm] → ADP [cytosol] + H+ [cytosol] + phosphate [cytosol] + thiosulfate(2-) [cytosol]

302. tetradecanoate (n-C14:0) diffusion extracellular to periplasm
   tetradecanoate (n-C14:0) [extracellular space] ⇌ tetradecanoate (n-C14:0) [periplasm]

303. Tetradecanoate transport via proton symport, periplasmatic
   H+ [periplasm] + tetradecanoate (n-C14:0) [periplasm] → H+ [cytosol] + tetradecanoate (n-C14:0) [cytosol]

304. L-tyrosine diffusion extracellular to periplasm
   L-tyrosine [extracellular space] ⇌ L-tyrosine [periplasm]

305. L-tyrosine reversible transport via proton symport, periplasmatic
   H+ [periplasm] + L-tyrosine [periplasm] ⇌ H+ [cytosol] + L-tyrosine [cytosol]

306. uracil diffusion extracellular to periplasm
   uracil [extracellular space] ⇌ uracil [periplasm]

307. uracil transport in via proton symport, periplasmatic
   H+ [periplasm] + uracil [periplasm] → H+ [cytosol] + uracil [cytosol]

308. Urea diffusion extracellular to periplasm
   Urea [extracellular space] ⇌ Urea [periplasm]

309. Urea Transport via Facilitate Diffusion, periplasmatic
   Urea [periplasm] ⇌ Urea [cytosol]

310. L-valine diffusion extracellular to periplasm
   L-valine [extracellular space] ⇌ L-valine [periplasm]

311. L-valine transport via ABC system, periplasmatic
   ATP [cytosol] + H2O [cytosol] + L-valine [periplasm] → ADP [cytosol] + H+ [cytosol] + phosphate [cytosol] + L-valine [cytosol]

312. Xanthine diffusion extracellular to periplasm
   Xanthine [extracellular space] ⇌ Xanthine [periplasm]

313. xanthine transport in via proton symport, periplasmatic
   H+ [periplasm] + Xanthine [periplasm] → H+ [cytosol] + Xanthine [cytosol]

314. Zinc diffusion extracellular to periplasm
   Zinc [extracellular space] ⇌ Zinc [periplasm]

315. zinc transport via ABC system, periplasmatic, EC 3.6.3.5
   ATP [cytosol] + H2O [cytosol] + Zinc [periplasm] → ADP [cytosol] + H+ [cytosol] + phosphate [cytosol] + Zinc [cytosol]

Subsystem: Transport, periplasmatic